Sulfur relay system - Apostichopus japonicus (Japanese sea cucumber)
KEGG pathway ajj04122
Organism: Apostichopus japonicus (Japanese sea cucumber) (Eukaryotes > Animals > other Deuterostomes > Echinoderms)
Derived from the reference map by orthology, which does not show that the pathway is active here.
Only part of this genome's gene assignments is listed here.
Class: Genetic Information Processing > Folding, sorting and degradation

Ubiquitin and ubiquitin-like proteins (Ubls) are signalling messengers that control many cellular functions, such as cell proliferation, apoptosis, and DNA repair. It is suggested that Ub-protein modification evolved from prokaryotic sulfurtransfer systems. Molybdenum cofactor (Moco) and thiamin are sulfur-containing cofactors whose biosynthesis includes a key sulfur transfer step that uses unique sulfur carrier proteins, MoaD and ThiS. Ubiquitin, MoaD, and ThiS are all structurally related proteins whose C-termini are activated through adenylation by homologous E1-like enzymes. s2T biosynthesis may share similar chemistry with Moco and thiamin synthesis. In Saccharomyces cerevisiae, Urm1 and Uba4 function as part of a ubl protein conjugation system, though they have sequence homology to bacterial sulfur-transfer enzymes and the ability to function in sulfur transfer.

Interactions and regulation (reference wiring, genes placed by orthology):
* 139958713 [iscS] activates 139959593 [TST]/139959779 [TST].
* 139959593 [TST]/139959779 [TST] activates 139971319 [MOCS3].
* 139962527 [CTU1] activates 139961098 [CTU2].
* 139958713 [iscS] activates 139971319 [MOCS3].
* 139963478 [URM1] activates 139971319 [MOCS3].
* 139978680 [MOCS2B] binds 139971319 [MOCS3].

Genes:
* 139959593: thiosulfate sulfurtransferase-like [K01011; EC 2.8.1.1, 2.8.1.2]
* 139959779: 3-mercaptopyruvate sulfurtransferase-like [K01011; EC 2.8.1.1, 2.8.1.2]
* 139978680: molybdopterin synthase catalytic subunit-like [K03635; EC 2.8.1.12]
* 139958713: cysteine desulfurase-like [K04487; EC 2.8.1.7]
* 139971319: adenylyltransferase and sulfurtransferase MOCS3-like isoform X1 [K11996; EC 2.7.7.80, 2.8.1.11]
* 139963478: ubiquitin related modifier 1 [K12161]
* 139962527: cytoplasmic tRNA 2-thiolation protein 1 [K14168; EC 2.7.7.-]
* 139961098: cytoplasmic tRNA 2-thiolation protein 2 [K14169]
